# Protein translocation > nucleus > nucleocytoplasmic transport > nuclear pore complex (NPC) > linker subcomplex > scaffold nucleoporin (NUP88)

Organism: Secale cereale
Source: MapMan bin assignment (PLAZA 5.0)

Genes assigned to this bin (3):
- GWHGASIY010060
- GWHGASIY010592
- GWHGASIY042850

Identifier: 23.5.1.1.3.2
Parent bin: Protein translocation > nucleus > nucleocytoplasmic transport > nuclear pore complex (NPC) > linker subcomplex
